Organism: Triticum aestivum
Source: MapMan bin assignment (PLAZA 5.0)

Genes assigned to this bin (5):
TraesCS3A03G0083500, LOC123045687, LOC123076906, LOC123053560, LOC123064488

MapMan bin: Amino acid metabolism > biosynthesis > shikimate family > tryptophan > anthranilate synthase heterodimer > subunit beta
Identifier: 4.1.5.3.1.2
Parent bin: Amino acid metabolism > biosynthesis > shikimate family > tryptophan > anthranilate synthase heterodimer
